Chorismate biosynthesis in Ceraceosorus guamensis

Class: Metabolic intermediate biosynthesis. Proteins placed by automatic annotation (unreviewed entries).

Sub-pathway: chorismate from D-erythrose 4-phosphate and phosphoenolpyruvate
Step 1 of 7: 3-deoxy-7-phosphoheptulonate synthase (EC 2.5.1.54). Genes: IE81DRAFT_332064 (A0A316VQE7), IE81DRAFT_293563 (A0A316VV50), IE81DRAFT_320294 (A0A316W6W4)
  D-erythrose 4-phosphate + phosphoenolpyruvate + H2O = 7-phospho-2-dehydro-3-deoxy-D-arabino-heptonate + phosphate [RHEA:14717]
Step 5 of 7: shikimate kinase (EC 2.7.1.71). Genes: IE81DRAFT_363592 (A0A316W8E1)
  shikimate + ATP = 3-phosphoshikimate + ADP + H(+) [RHEA:13121]
Step 6 of 7: 3-phosphoshikimate 1-carboxyvinyltransferase (EC 2.5.1.19); shikimate kinase (EC 2.7.1.71). Genes: IE81DRAFT_349832 (A0A316VU86)
  3-phosphoshikimate + phosphoenolpyruvate = 5-O-(1-carboxyvinyl)-3-phosphoshikimate + phosphate [RHEA:21256]
  shikimate + ATP = 3-phosphoshikimate + ADP + H(+) [RHEA:13121]
Step 6 of 7: 3-phosphoshikimate 1-carboxyvinyltransferase (EC 2.5.1.19); 3-dehydroquinate synthase (EC 4.2.3.4); 3-dehydroquinate dehydratase (EC 4.2.1.10); shikimate dehydrogenase (NADP(+)) (EC 1.1.1.25); shikimate kinase (EC 2.7.1.71). Genes: IE81DRAFT_319254 (A0A316WBN5)
  3-phosphoshikimate + phosphoenolpyruvate = 5-O-(1-carboxyvinyl)-3-phosphoshikimate + phosphate [RHEA:21256]
  7-phospho-2-dehydro-3-deoxy-D-arabino-heptonate = 3-dehydroquinate + phosphate [RHEA:21968]
  3-dehydroquinate = 3-dehydroshikimate + H2O [RHEA:21096]
  shikimate + NADP(+) = 3-dehydroshikimate + NADPH + H(+) [RHEA:17737]
  shikimate + ATP = 3-phosphoshikimate + ADP + H(+) [RHEA:13121]
Step 7 of 7: chorismate synthase (EC 4.2.3.5). Genes: IE81DRAFT_326874 (A0A316VNG5), IE81DRAFT_257014 (A0A316VWI3)
  5-O-(1-carboxyvinyl)-3-phosphoshikimate = chorismate + phosphate [RHEA:21020]
